# External stimuli response > temperature > cold response > ICE-CBF cold acclimation transcriptional cascade > transcription factor (ICE1/2)

Organism: Cenchrus purpureus
Source: MapMan bin assignment (PLAZA 5.0)

Genes assigned to this bin (1):
- GWHGAORA001781

Identifier: 26.4.3.4.1
Parent bin: External stimuli response > temperature > cold response > ICE-CBF cold acclimation transcriptional cascade
